# alpha-Linolenic acid metabolism - Bradyrhizobium betae
KEGG pathway bbet00592
Organism: Bradyrhizobium betae (Prokaryotes > Bacteria > Alphaproteobacteria > Bradyrhizobium)
Genes are placed on KEGG's reference pathway by orthology. The organism may not use every step.
Class: Metabolism > Lipid metabolism

[Reactions]
3-Oxo-OPC8-CoA => OPC6-CoA. OPC6-CoA + Acetyl-CoA <=> CoA + 3-Oxo-OPC8-CoA (R07891, EC 2.3.1.16). Catalysed by acetyl-CoA acyltransferase: F8237_09635, F8237_11195, F8237_35130.
3-Oxo-OPC6-CoA => OPC4-CoA. OPC4-CoA + Acetyl-CoA <=> CoA + 3-Oxo-OPC6-CoA (R07895, EC 2.3.1.16). Catalysed by acetyl-CoA acyltransferase: F8237_09635, F8237_11195, F8237_35130.
3-Oxo-OPC4-CoA => (+)-7-Isojasmonic acid CoA. (+)-7-Isojasmonic acid CoA + Acetyl-CoA <=> CoA + 3-Oxo-OPC4-CoA (R07899, EC 2.3.1.16). Catalysed by acetyl-CoA acyltransferase: F8237_09635, F8237_11195, F8237_35130.
